removal of superoxide radicals

Organism: Solanum tuberosum
Source: PotatoCyc_SGN Gramene table (computationally predicted pathway/genome database)

Identifier: DETOX1-PWY
Synonyms: removal of superoxide radicals
Pathway class: Reactive Oxygen Species Degradation
Evidence in the reference record: experimental

Summary (from the reference record of this pathway):
General background: All organisms living in an aerobic environment are exposed to reactive oxygen species (ROS) that are formed through metabolic processes and various environmental stresses such as drought, air pollutants, UV light and high light intensities, chilling temperatures and external chemicals [PMID 11997379]. ROS such as superoxide- and hydroxyl radicals as well as hydrogen peroxide can cause significant damage to cell organelles accommodating vital metabolic processes such as photosynthesis and respiration. Plants have developed a defense system to face oxidative stress and scavenge oxidative radicals in form of enzymes that can detoxify ROS, such as superoxide dismutase (SOD) and catalase (CAT) (this pathway). Active oxygen species are produced during the beta-oxidation of fatty acids or as a result of photorespiration [PMID 8819328]. Arabidopsis thaliana, a member of the mustard family (oilseed plants) stores energy reserves preliminary as lipids that undergo β-oxidation during germination. As a result of that metabolic process H2O2 is produced which is detoxified by catalase. Superoxide radicals are by-products of any electron chain operating in plant cells which are disposed by superoxide dismutase. As a result ROS can be found in any compartment of the cell and plants have developed small gene families encoding for SOD and CAT that are operating in the various cell compartments [PMID 9765550] [PMID 9214587]. About the pathway: SOD's represent the first line of defense against ROS converting superoxide radicals to hydrogen peroxide and water. SOD's are differentiated with regard to their metal cofactor. There are iron-dependent, manganese-dependent and copper/zinc-dependent SOD's found in plants which differ not only by their metal cofactor but also by their subcellular location. FeSOD's are located in chloroplasts and are regarded as the most ancient SOD group. MnSOD's are found in the mitochondrion and the peroxisome and are structurally very similar to FeSOD's. The last group, the Cu-ZnSOD's operates in chloroplasts, the cytosol and even extracellular space. They are structurally very different from the other two SOD groups because of the different electrical properties of copper in comparison to iron or manganese that caused a major structural change of the protein [PMID 11997379]. To date seven SOD's have been identified Arabidopsis, three of them iron-dependent, three having copper as metal cofactor and one manganese-dependent SOD [PMID 1731963] [PMID 2263641] [PMID 9765550]. It has been demonstrated that a copper-chaperone (AtCCS, At1g12520) is crucial for the activation of all three Cu/Zn-dependent SOD's in Arabdiopsis. The SOD holoenzyme usually constitutes either a homodimer or a homotetramer. However, the exact composition of the SOD's in Arabidopsis is currently not known and remains to be verified (here displayed as polypeptides). Catalase is second in the defense line against active oxygen converting hydrogen peroxide into water and oxygen. Three genes encoding subunits of catalase and at least 6 catalase isoenzymes have been identified in Arabidopsis so far [PMID 12232134] [PMID 9214587] [PMID 8819328] [PMID 8668130]. Besides their implication in detoxifying ROS, catalase is thought to play a role in the signal transduction pathway in plants leading to the development of SAR (systemic aquired resistance) [PMID 7953568]. The functional protein of catalase is a tetramer but the question whether it exists as homo- or heterotetramer of the corresponding subunits remains to be investigated.

Reaction steps:
1. 2 superoxide + 2 H+ => hydrogen peroxide + dioxygen (EC 1.15.1.1; SUPEROX-DISMUT-RXN; location: periplasm (sensu Gram-negative Bacteria), cytosol)
   enzyme: SUPEROXIDE DISMUTASE, encoded by SGNU271296, SGNU271295, SGNU288115
2. 2 hydrogen peroxide => 2 H2O + dioxygen (EC 1.11.1.6, 1.11.1.21; CATAL-RXN; location: periplasm (sensu Gram-negative Bacteria), cytosol)
   enzyme: CATALASE, encoded by SGNU268645, SGNU268890, SGNU272818, SGNU287109

Genes (7): SGNU271296, SGNU271295, SGNU288115, SGNU268645, SGNU268890, SGNU272818, SGNU287109
